Pathway: Propanoate metabolism - Qipengyuania gelatinilytica
KEGG pathway qge00640
Organism: Qipengyuania gelatinilytica (Prokaryotes > Bacteria > Alphaproteobacteria > Qipengyuania)
Projected from a reference pathway through KEGG orthologs, so not all of it need apply to this organism.
Class: Metabolism > Carbohydrate metabolism

[Propanoyl-CoA metabolism, propanoyl-CoA => succinyl-CoA (module M00741, complete in this genome)]
(1) Propanoyl-CoA => (S)-Methylmalonyl-CoA. ATP + Propanoyl-CoA + HCO3- <=> ADP + Orthophosphate + (S)-Methylmalonyl-CoA (R01859, EC 6.4.1.3). Catalysed by propionyl-CoA carboxylase alpha subunit: K3136_02905; propionyl-CoA carboxylase beta subunit: K3136_02950.
(2) (S)-Methylmalonyl-CoA <=> (R)-Methylmalonyl-CoA. (R)-Methylmalonyl-CoA <=> (S)-Methylmalonyl-CoA (R02765, EC 5.1.99.1). Catalysed by methylmalonyl-CoA/ethylmalonyl-CoA epimerase: mce (K3136_02940).
(3) (R)-Methylmalonyl-CoA <=> Succinyl-CoA (R00833, EC 5.4.99.2). Catalysed by methylmalonyl-CoA mutase: scpA (K3136_02930).

[Further reactions]
- Propenoyl-CoA <=> 3-Hydroxypropionyl-CoA. 3-Hydroxypropionyl-CoA <=> Propenoyl-CoA + H2O (R03045, EC 4.2.1.17). Catalysed by enoyl-CoA hydratase: K3136_10910.
- 3-Oxopropanoate => Acetyl-CoA. 3-Oxopropanoate + CoA + NAD+ <=> Acetyl-CoA + CO2 + NADH + H+ (R00705, EC 1.2.1.18, 1.2.1.27). Catalysed by malonate-semialdehyde dehydrogenase (acetylating) / methylmalonate-semialdehyde dehydrogenase: K3136_10935.
- 3-Oxopropanoate => Acetyl-CoA. 3-Oxopropanoate + CoA + NADP+ <=> Acetyl-CoA + CO2 + NADPH + H+ (R00706, EC 1.2.1.18). Catalysed by malonate-semialdehyde dehydrogenase (acetylating) / methylmalonate-semialdehyde dehydrogenase: K3136_10935.
- Propanoyl-CoA <=> Propionyladenylate. Propionyladenylate + CoA <=> AMP + Propanoyl-CoA (R00926, EC 6.2.1.1). Catalysed by acetyl-CoA synthetase: acs (K3136_05370).
- Propionyladenylate <=> Propanoate. ATP + Propanoate <=> Diphosphate + Propionyladenylate (R01354, EC 6.2.1.1). Catalysed by acetyl-CoA synthetase: acs.
- Thiamin diphosphate + 2-Oxobutanoate => 2-(alpha-Hydroxypropyl)thiamine diphosphate. 2-Oxobutanoate + Thiamin diphosphate <=> 2-(alpha-Hydroxypropyl)thiamine diphosphate + CO2 (R10996, EC 1.2.4.4). Catalysed by 2-oxoisovalerate dehydrogenase E1 component subunit alpha: K3136_13730; 2-oxoisovalerate dehydrogenase E1 component subunit beta: K3136_13740.
- 2-(alpha-Hydroxypropyl)thiamine diphosphate + Enzyme N6-(lipoyl)lysine <=> Enzyme N6-(S-propyldihydrolipoyl)lysine + Thiamin diphosphate (R10997, EC 1.2.4.4). Catalysed by 2-oxoisovalerate dehydrogenase E1 component subunit alpha: K3136_13730; 2-oxoisovalerate dehydrogenase E1 component subunit beta: K3136_13740.
- Enzyme N6-(S-propyldihydrolipoyl)lysine => Enzyme N6-(dihydrolipoyl)lysine + Propanoyl-CoA. Propanoyl-CoA + Enzyme N6-(dihydrolipoyl)lysine <=> CoA + Enzyme N6-(S-propyldihydrolipoyl)lysine (R10998, EC 2.3.1.168). Catalysed by 2-oxoisovalerate dehydrogenase E2 component (dihydrolipoyl transacylase): K3136_13745.
- Enzyme N6-(dihydrolipoyl)lysine => Enzyme N6-(lipoyl)lysine. Enzyme N6-(dihydrolipoyl)lysine + NAD+ <=> Enzyme N6-(lipoyl)lysine + NADH + H+ (R07618, EC 1.8.1.4). Catalysed by dihydrolipoyl dehydrogenase: lpdA (K3136_01515), lpdA (K3136_02485).
- Acetyl-CoA => Malonyl-CoA. ATP + Acetyl-CoA + HCO3- <=> ADP + Orthophosphate + Malonyl-CoA (R00742, EC 6.4.1.2). Catalysed by acetyl-CoA carboxylase, biotin carboxylase subunit: accC (K3136_03700); acetyl-CoA carboxylase carboxyl transferase subunit alpha: K3136_02860; acetyl-CoA carboxylase carboxyl transferase subunit beta: accD (K3136_02040); acetyl-CoA carboxylase biotin carboxyl carrier protein: accB (K3136_03695).
- (S)-Methylmalonate semialdehyde => Propanoyl-CoA. (S)-Methylmalonate semialdehyde + CoA + NAD+ <=> Propanoyl-CoA + CO2 + NADH + H+ (R00935, EC 1.2.1.27). Catalysed by malonate-semialdehyde dehydrogenase (acetylating) / methylmalonate-semialdehyde dehydrogenase: K3136_10935.
- Succinate <=> Succinyl-CoA. ATP + Succinate + CoA <=> ADP + Orthophosphate + Succinyl-CoA (R00405, EC 6.2.1.5). Catalysed by succinyl-CoA synthetase alpha subunit: sucD (K3136_02470); succinyl-CoA synthetase beta subunit: sucC (K3136_08970).

[Modules complete in this genome]
- Propanoyl-CoA metabolism, propanoyl-CoA => succinyl-CoA (M00741)
